A KEGG organism pathway
Organism: Talaromyces rugulosus (Eukaryotes > Fungi > Ascomycetes > Eurotiomycetes)
The steps and any description are KEGG's general ones. This genome's genes are matched to them by orthology.

## Reaction sequence 1
1) L-Glutamate => 4-Aminobutanoate. L-Glutamate <=> 4-Aminobutanoate + CO2 (R00261, EC 4.1.1.15). Catalysed by glutamate decarboxylase: TRUGW13939_03867, TRUGW13939_06600, TRUGW13939_07138.
2) 4-Aminobutanoate <=> Succinate semialdehyde. 4-Aminobutanoate + 2-Oxoglutarate <=> Succinate semialdehyde + L-Glutamate (R01648, EC 2.6.1.19). Catalysed by 4-aminobutyrate aminotransferase / (S)-3-amino-2-methylpropionate transaminase: TRUGW13939_08044, TRUGW13939_08858.
3) Succinate semialdehyde => Succinate. Succinate semialdehyde + NAD+ + H2O <=> Succinate + NADH + H+ (R00713, EC 1.2.1.16). Catalysed by succinate-semialdehyde dehydrogenase / glutarate-semialdehyde dehydrogenase: TRUGW13939_08860, TRUGW13939_01549. Alternatively: Succinate semialdehyde + NADP+ + H2O <=> Succinate + NADPH + H+ (R00714, EC 1.2.1.16, 1.2.1.79). Catalysed by succinate-semialdehyde dehydrogenase / glutarate-semialdehyde dehydrogenase: TRUGW13939_08860, TRUGW13939_01549.

## Further reactions
- L-Glutamate <=> Ammonia + 2-Oxoglutarate. L-Glutamate + NAD+ + H2O <=> 2-Oxoglutarate + Ammonia + NADH + H+ (R00243, EC 1.4.1.2). Catalysed by glutamate dehydrogenase: TRUGW13939_06062.
- L-Glutamine + 2-Oxoglutarate => L-Glutamate. 2 L-Glutamate + NAD+ <=> L-Glutamine + 2-Oxoglutarate + NADH + H+ (R00093, EC 1.4.1.14). Catalysed by glutamate synthase (NADH): TRUGW13939_11475.
- L-Glutamate <=> Ammonia + 2-Oxoglutarate. L-Glutamate + NADP+ + H2O <=> 2-Oxoglutarate + Ammonia + NADPH + H+ (R00248, EC 1.4.1.4). Catalysed by glutamate dehydrogenase (NADP+): TRUGW13939_03478.
- L-Glutamate => L-Glutamine. ATP + L-Glutamate + Ammonia <=> ADP + Orthophosphate + L-Glutamine (R00253, EC 6.3.1.2). Catalysed by glutamine synthetase: TRUGW13939_10784, TRUGW13939_04296, TRUGW13939_06853.
- L-Glutamine => Ammonia + L-Glutamate. L-Glutamine + H2O <=> L-Glutamate + Ammonia (R00256, EC 6.3.5.5). Catalysed by carbamoyl-phosphate synthase large subunit: TRUGW13939_01099; carbamoyl-phosphate synthase small subunit: TRUGW13939_08039; carbamoyl-phosphate synthase / aspartate carbamoyltransferase: TRUGW13939_00157.
- L-Glutamine => Carbamoyl phosphate. 2 ATP + L-Glutamine + HCO3- + H2O <=> 2 ADP + Orthophosphate + L-Glutamate + Carbamoyl phosphate (R00575, EC 6.3.5.5). Catalysed by carbamoyl-phosphate synthase large subunit: TRUGW13939_01099; carbamoyl-phosphate synthase small subunit: TRUGW13939_08039; carbamoyl-phosphate synthase / aspartate carbamoyltransferase: TRUGW13939_00157.
- L-Glutamine => D-Glucosamine 6-phosphate. L-Glutamine + D-Fructose 6-phosphate <=> L-Glutamate + D-Glucosamine 6-phosphate (R00768, EC 2.6.1.16). Catalysed by glutamine---fructose-6-phosphate transaminase (isomerizing): TRUGW13939_09774.
- L-Glutamine => 5-Phosphoribosylamine. 5-Phosphoribosylamine + Diphosphate + L-Glutamate <=> L-Glutamine + 5-Phospho-alpha-D-ribose 1-diphosphate + H2O (R01072, EC 2.4.2.14). Catalysed by amidophosphoribosyltransferase: TRUGW13939_04514.
- (S)-1-Pyrroline-5-carboxylate <=> L-Glutamate. (S)-1-Pyrroline-5-carboxylate + NAD+ + 2 H2O <=> L-Glutamate + NADH + H+ (R00707, EC 1.2.1.88). Catalysed by 1-pyrroline-5-carboxylate dehydrogenase: TRUGW13939_01366, TRUGW13939_06537.
- (S)-1-Pyrroline-5-carboxylate <=> L-Glutamate. (S)-1-Pyrroline-5-carboxylate + NADP+ + 2 H2O <=> L-Glutamate + NADPH + H+ (R00708, EC 1.2.1.88). Catalysed by 1-pyrroline-5-carboxylate dehydrogenase: TRUGW13939_01366, TRUGW13939_06537.
- L-Alanine <=> Pyruvate. L-Alanine + 2-Oxoglutarate <=> Pyruvate + L-Glutamate (R00258, EC 2.6.1.2). Catalysed by alanine transaminase: TRUGW13939_05781.
- L-Alanine => Pyruvate. L-Alanine + Glyoxylate <=> Pyruvate + Glycine (R00369, EC 2.6.1.44). Catalysed by alanine-glyoxylate transaminase / serine-glyoxylate transaminase / serine-pyruvate transaminase: TRUGW13939_03231.
- L-Aspartate <=> Oxaloacetate. L-Aspartate + 2-Oxoglutarate <=> Oxaloacetate + L-Glutamate (R00355, EC 2.6.1.1). Catalysed by aspartate aminotransferase, cytoplasmic: TRUGW13939_09576, TRUGW13939_01856, TRUGW13939_04169; aspartate aminotransferase, mitochondrial: TRUGW13939_02743.
- L-Aspartate <=> L-Asparagine. ATP + L-Aspartate + L-Glutamine + H2O <=> AMP + Diphosphate + L-Asparagine + L-Glutamate (R00578, EC 6.3.5.4). Catalysed by asparagine synthase (glutamine-hydrolysing): TRUGW13939_09151, TRUGW13939_03434.
- L-Aspartate => N6-(1,2-Dicarboxyethyl)-AMP. GTP + IMP + L-Aspartate <=> GDP + Orthophosphate + N6-(1,2-Dicarboxyethyl)-AMP (R01135, EC 6.3.4.4). Catalysed by adenylosuccinate synthase: TRUGW13939_08995.
- L-Aspartate => N-Carbamoyl-L-aspartate. Carbamoyl phosphate + L-Aspartate <=> Orthophosphate + N-Carbamoyl-L-aspartate (R01397, EC 2.1.3.2). Catalysed by carbamoyl-phosphate synthase / aspartate carbamoyltransferase: TRUGW13939_00157.
- L-Aspartate => N-(L-Arginino)succinate. ATP + L-Citrulline + L-Aspartate <=> AMP + Diphosphate + N-(L-Arginino)succinate (R01954, EC 6.3.4.5). Catalysed by argininosuccinate synthase: TRUGW13939_06828.

Name of this pathway: Alanine, aspartate and glutamate metabolism - Talaromyces rugulosus
KEGG pathway trg00250
Class: Metabolism > Amino acid metabolism

## Modules complete in this genome
- GABA (gamma-Aminobutyrate) shunt (M00027)
